# Streptomycin biosynthesis - Pleionea litopenaei
KEGG pathway plei00521
Organism: Pleionea litopenaei (Prokaryotes > Bacteria > other Gammaproteobacteria > Pleionea)
Projected from a reference pathway through KEGG orthologs, so not all of it need apply to this organism.
Class: Metabolism > Biosynthesis of other secondary metabolites

Streptomycin is an aminocyclitol-aminoglycoside antibiotic produced by Streptomyces griseus. Streptomycin consists of aminocyclitol (streptidine), 6-deoxyhexose (streptose), and N-methyl-L-glucosamine moieties, which are formed by independent biosynthetic pathways. All of the moieties are derived from D-glucose. The streptidine moiety is synthesized via myo-inositol, which is then oxidized at C-1 and transaminated to give scyllo-inosamine. After phosphorylation, the compound is transamidinated by arginine. The same procedure is repeated at the C-3 position. The streptose moiety is made from D-glucose via a dTDP-glucose pathway. The exact biosynthetic route for the N-methyl-L-glucosamine moiety is unknown, though the biosynthetic gene cluster have been proposed.

[dTDP-L-Rha biosynthesis, Glc-1P => dTDP-L-Rha (module M00793, partly present)]
1) D-Glucose 1-phosphate => dTDP-glucose. dTTP + D-Glucose 1-phosphate <=> Diphosphate + dTDP-glucose (R02328, EC 2.7.7.24). Catalysed by glucose-1-phosphate thymidylyltransferase: rfbA (Q9312_18895).
2) dTDP-glucose => dTDP-4-oxo-6-deoxy-D-glucose. dTDP-glucose <=> dTDP-4-oxo-6-deoxy-D-glucose + H2O (R06513, EC 4.2.1.46). Catalysed by dTDP-glucose 4,6-dehydratase: rfbB (Q9312_18890).
3) dTDP-4-oxo-6-deoxy-D-glucose <=> dTDP-4-dehydro-beta-L-rhamnose (R06514, EC 5.1.3.13). Catalysed by dTDP-4-dehydrorhamnose 3,5-epimerase: rfbC (Q9312_18900).
4) dTDP-4-dehydro-beta-L-rhamnose => dTDP-L-rhamnose. Reaction R02777. No gene is listed for this step.

[Further reactions]
- D-Glucose 1-phosphate <=> D-Glucose 6-phosphate (R08639, EC 5.4.2.2). Catalysed by phosphomannomutase / phosphoglucomutase: Q9312_14790.
- 1D-myo-Inositol 3-phosphate => myo-Inositol. 1D-myo-Inositol 3-phosphate + H2O <=> myo-Inositol + Orthophosphate (R01187, EC 3.1.3.25). Catalysed by myo-inositol-1(or 4)-monophosphatase: Q9312_01460.
- D-Glucose => D-Glucose 6-phosphate. ATP + D-Glucose <=> ADP + D-Glucose 6-phosphate (R00299, EC 2.7.1.2). Catalysed by glucokinase: glk (Q9312_18460).

[Compounds on the reference map, across all species]
D-Glucose; D-Glucose 6-phosphate; D-Glucose 1-phosphate; myo-Inositol; Streptomycin; dTDP-4-dehydro-beta-L-rhamnose; 2,4,6/3,5-Pentahydroxycyclohexanone; dTDP-glucose; Streptidine 6-phosphate; Streptomycin 6-phosphate; 1-Amino-1-deoxy-scyllo-inositol; Dihydrostreptomycin 6-phosphate; 1-Amino-1-deoxy-scyllo-inositol 4-phosphate; 1-Guanidino-1-deoxy-scyllo-inositol 4-phosphate; 1D-1-Guanidino-3-amino-1,3-dideoxy-scyllo-inositol; dTDP-L-rhamnose; dTDP-L-dihydrostreptose; 1D-myo-Inositol 3-phosphate; 1-Guanidino-1-deoxy-scyllo-inositol; 1D-1-Guanidino-1-deoxy-3-dehydro-scyllo-inositol; O-(1->4)-alpha-L-Dihydrostreptosyl-streptidine 6-phosphate; NDP-N-methyl-L-glucosamine; N1-Amidinostreptamine 6-phosphate; dTDP-4-oxo-6-deoxy-D-glucose

[Drugs]
- Streptomycin (INN)

[Related pathways]
- Polyketide sugar unit biosynthesis
